AGORA2 Lactobacillus lindneri DSM 20690 JCM 11027: Aminosugar metabolism
Organism: Lactobacillus lindneri DSM 20690 JCM 11027
7 reactions and 6 genes.
Reactions are grouped by the subsystem they have in other AGORA2 strains.

- D-Fructose 6-phosphate + L-glutamine => D-Glucosamine 6-phosphate + L-glutamate in the cytoplasm. Glutamine-Fructose-6-Phosphate Transaminase (EC 2.6.1.16), encoded by BHU33_RS00540.
- N-Acetyl-D-glucosamine 1-phosphate + proton + UTP => Diphosphate + UDP-N-acetyl-alpha-D-glucosamine(2-) in the cytoplasm. UDP-N-Acetylglucosamine Diphosphorylase (EC 2.7.7.23), encoded by BHU33_RS06980 and BHU33_RS06980.
- UDP-N-acetyl-alpha-D-glucosamine(2-) <=> UDP-N-acetyl-D-mannosamine in the cytoplasm. UDP-N-acetylglucosamine 2-epimerase (EC 5.1.3.14), no gene assigned.
- UDP-N-acetyl-D-mannosamine + Undecaprenyl diphospho N-acetyl-glucosamine <=> N-Acetyl-beta-D-mannosaminyl-1,4-N-acetyl-D- glucosaminyldiphosphoundecaprenol + proton + UDP in the cytoplasm. beta-1,4-N-acetylmannosaminyltransferase (EC 2.4.1.187), no gene assigned.
- UDP-N-acetyl-alpha-D-glucosamine(2-) <=> UDP-N-acetyl-D-galactosamine(2-) in the cytoplasm. UDP-N-Acetylglucosamine 4-Epimerase (EC 5.1.3.7), encoded by BHU33_RS03605.
- Phosphoenolpyruvate + UDP-N-acetyl-alpha-D-glucosamine(2-) <=> hydrogenphosphate + UDP-N-acetyl-3-O-(1-carboxyvinyl)-D-glucosamine in the cytoplasm. UDP-N-acetylglucosamine 1-carboxyvinyltransferase (EC 2.5.1.7), encoded by BHU33_RS00830 or BHU33_RS06945.
- UDP-D-galactose(2-) => UDP-D-galacto-1,4-furanose in the cytoplasm. UDPgalactopyranose mutase (EC 5.4.99.9), encoded by BHU33_RS03465.

Genes: BHU33_RS00540, BHU33_RS03605, BHU33_RS00830, BHU33_RS06945, BHU33_RS06980, BHU33_RS03465